# Cell cycle organisation > mitosis and meiosis > chromatin condensation > condensin I complex > component CAP-H

Organism: Punica granatum
Source: MapMan bin assignment (PLAZA 5.0)

Genes assigned to this bin (1):
- PGR042G1566

Identifier: 13.3.1.2.3
Parent bin: Cell cycle organisation > mitosis and meiosis > chromatin condensation > condensin I complex
